Organism: Natrarchaeobaculum aegyptiacum JWNM-HA 15, genome GCF_002156705.1 (Euryarchaeota); 4 of 4 orthologous groups of one pathway present.

- ProB, Glutamate 5-kinase (COG0263; EC 2.7.2.11): B1756_RS13930 (WP_086889095.1, 287 aa)
  L-glutamate + ATP = L-glutamyl 5-phosphate + ADP
- ProA, Gamma-glutamyl phosphate reductase (COG0014; EC 1.2.1.41): B1756_RS13925 (WP_086889094.1, 441 aa)
  L-glutamate 5-semialdehyde + phosphate + NADP(+) = L-glutamyl 5-phosphate + NADPH + H(+)
- ProC, Pyrroline-5-carboxylate reductase (COG0345; EC 1.5.1.2): B1756_RS13935 (WP_086889096.1, 256 aa)
  (1) L-proline + NAD(+) = (S)-1-pyrroline-5-carboxylate + NADH + 2 H(+). (2) L-proline + NADP(+) = (S)-1-pyrroline-5-carboxylate + NADPH + 2 H(+)
- OCDMu, Ornithine cyclodeaminase (COG2423; EC 4.3.1.12): B1756_RS01540 (WP_086886954.1, 332 aa), B1756_RS07380 (WP_086887957.1, 331 aa)
  L-ornithine = L-proline + NH4(+)

Pathway or system: Proline biosynthesis.
